IMP biosynthesis via salvage pathway in Actinopolyspora mzabensis

Class: Purine metabolism. Proteins placed by automatic annotation (unreviewed entries).

Sub-pathway: IMP from hypoxanthine
Step 1 of 1: hypoxanthine phosphoribosyltransferase (EC 2.4.2.8). Genes: SAMN04487820_106328 (A0A1G9AYL5)
  GMP + diphosphate = guanine + 5-phospho-alpha-D-ribose 1-diphosphate [RHEA:25424]
  IMP + diphosphate = hypoxanthine + 5-phospho-alpha-D-ribose 1-diphosphate [RHEA:17973]
